Pyrimidine metabolism in Ottowia sp. oral taxon 894
Subsystem of KBase model GCF_001262075.1, a genome-scale metabolic model of Ottowia sp. oral taxon 894. It holds 35 reactions and 31 genes.
The model file names no subsystems; reactions are grouped by the subsystem or pathway that their identifiers have in BiGG, VMH, KEGG or MetaCyc, so a group may be only a fragment of its pathway.

1. ATP:CMP phosphotransferase (rxn00364_c0), EC 2.7.4.14, 2.7.4.25
   ATP + CMP + H+ ⇌ ADP + CDP  (cytosol)
   Genes: ADJ79_RS03110
   KEGG R00512

2. 2'-Deoxycytidine diphosphate:oxidized-thioredoxin 2'-oxidoreductase (rxn06076_c0), EC 1.17.4.1
   CDP + trdrd → H2O + dCDP + trdox  (cytosol)
   Genes: ADJ79_RS01520
   KEGG R02024

3. ATP:dCDP phosphotransferase (rxn01673_c0), EC 2.7.4.6
   ATP + dCDP ⇌ ADP + dCTP  (cytosol)
   Genes: ADJ79_RS04465
   KEGG R02326

4. dCTP aminohydrolase (rxn01672_c0), EC 3.5.4.13
   H2O + H+ + dCTP → NH3 + dUTP  (cytosol)
   Genes: ADJ79_RS09195
   KEGG R02325

5. ATP:dUDP phosphotransferase (rxn01678_c0), EC 2.7.4.6
   ATP + dUDP ⇌ ADP + dUTP  (cytosol)
   Genes: ADJ79_RS04465
   KEGG R02331

6. dUTP nucleotidohydrolase (rxn01519_c0), EC 3.6.1.19, 3.6.1.23
   H2O + dUTP → PPi + 2 H+ + dUMP  (cytosol)
   Genes: ADJ79_RS01705
   KEGG R02100

7. 2'-Deoxyuridine 5'-monophosphate phosphohydrolase (rxn01521_c0), EC 3.1.3.5
   H2O + dUMP → Phosphate + Deoxyuridine  (cytosol)
   Genes: ADJ79_RS05455 or ADJ79_RS05450
   KEGG R02102

8. 5,10-Methylenetetrahydrofolate:dUMP C-methyltransferase (rxn01520_c0), EC 2.1.1.45
   5-10-Methylenetetrahydrofolate + dUMP → dTMP + Dihydrofolate  (cytosol)
   Genes: ADJ79_RS06720
   KEGG R02101

9. Thymidylate 5'-phosphohydrolase (rxn01145_c0), EC 3.1.3.35, 3.1.3.5
   H2O + dTMP → Phosphate + Thymidine  (cytosol)
   Genes: ADJ79_RS05455
   KEGG R01569

10. thymidine:phosphate deoxy-alpha-D-ribosyltransferase (rxn01146_c0), EC 2.4.2.2, 2.4.2.4
   Phosphate + Thymidine ⇌ Thymine + deoxyribose-1-phosphate  (cytosol)
   Genes: ADJ79_RS06555
   KEGG R01570

11. ATP:dTMP phosphotransferase (rxn01513_c0), EC 2.7.4.12, 2.7.4.13, 2.7.4.9
   ATP + H+ + dTMP ⇌ ADP + dTDP  (cytosol)
   Genes: ADJ79_RS12135 and ADJ79_RS06425
   KEGG R02094

12. ATP:dTDP phosphotransferase (rxn01512_c0), EC 2.7.4.6
   ATP + dTDP ⇌ ADP + TTP  (cytosol)
   Genes: ADJ79_RS04465
   KEGG R02093

13. ATP:dCMP phosphotransferase (rxn01219_c0), EC 2.7.4.14, 2.7.4.25
   ATP + H+ + dCMP ⇌ ADP + dCDP  (cytosol)
   Genes: ADJ79_RS03110
   KEGG R01665

14. NADPH:oxidized-thioredoxin oxidoreductase (rxn05289_c0), EC 1.6.4.5, 1.8.1.9
   NADPH + H+ + trdox ⇌ NADP + trdrd  (cytosol)
   Genes: ADJ79_RS10140 and ADJ79_RS01350
   KEGG R02016

15. 2'-Deoxyuridine 5'-triphosphate:oxydized-thioredoxin 2'-oxidoreductase (rxn05235_c0), EC 1.17.4.2
   CTP + trdrd → H2O + dCTP + trdox  (cytosol)
   Genes: ADJ79_RS09465
   KEGG R02022

16. 2'-Deoxyuridine 5'-triphosphate:oxydized-thioredoxin 2'-oxidoreductase (rxn05236_c0), EC 1.17.4.2
   UTP + trdrd → H2O + dUTP + trdox  (cytosol)
   Genes: ADJ79_RS09465
   KEGG R02023

17. 2'-Deoxyuridine 5'-diphosphate:oxidized-thioredoxin 2'-oxidoreductase (rxn06075_c0), EC 1.17.4.1
   UDP + trdrd → H2O + dUDP + trdox  (cytosol)
   Genes: ADJ79_RS01520
   KEGG R02018

18. ATP:CDP phosphotransferase (rxn00409_c0), EC 2.7.4.6
   ATP + CDP ⇌ ADP + CTP  (cytosol)
   Genes: ADJ79_RS04465
   KEGG R00570

19. UTP:ammonia ligase(ADP-forming) (rxn00410_c0), EC 6.3.4.2
   ATP + NH3 + UTP ⇌ ADP + Phosphate + CTP + 2 H+  (cytosol)
   Genes: ADJ79_RS00245
   KEGG R00571

20. CTP aminohydrolase (rxn00407_c0), EC 3.5.4.13
   H2O + CTP + H+ → NH3 + UTP  (cytosol)
   Genes: ADJ79_RS09195
   KEGG R00568

21. UTP:L-glutamine amido-ligase (ADP-forming) (rxn00412_c0), EC 6.3.4.2
   H2O + ATP + L-Glutamine + UTP → ADP + Phosphate + L-Glutamate + CTP + 2 H+  (cytosol)
   Genes: ADJ79_RS00245
   KEGG R00573

22. ATP:UDP phosphotransferase (rxn00117_c0), EC 2.7.4.6
   ATP + UDP ⇌ ADP + UTP  (cytosol)
   Genes: ADJ79_RS04465
   KEGG R00156

23. 2'-Deoxycytidine 5'-monophosphate phosphohydrolase (rxn01218_c0), EC 3.1.3.-, 3.1.3.5
   H2O + dCMP → Phosphate + Deoxycytidine  (cytosol)
   Genes: ADJ79_RS05455
   KEGG R01664

24. (S)-Dihydroorotate amidohydrolase (rxn01465_c0), EC 3.5.2.3
   H2O + S-Dihydroorotate ⇌ H+ + N-Carbamoyl-L-aspartate  (cytosol)
   Genes: ADJ79_RS03655 and ADJ79_RS06870
   KEGG R01993

25. Cytidine-5'-monophosphate phosphohydrolase (rxn00363_c0), EC 3.1.3.5, 3.1.3.91
   H2O + CMP → Phosphate + Cytidine  (cytosol)
   Genes: ADJ79_RS05455
   KEGG R00511

26. ITP:cytidine 5'-phosphotransferase (rxn00707_c0), EC 2.7.1.48
   ITP + Cytidine ⇌ CMP + H+ + IDP  (cytosol)
   Genes: ADJ79_RS03110
   KEGG R00962

27. uracil hydro-lyase (adding D-ribose 5-phosphate;pseudouridine-5'-phosphate-forming) (rxn00776_c0), EC 3.2.-.-, 4.2.1.70
   Uracil + ribose-5-phosphate → H2O + Pseudouridine 5'-phosphate  (cytosol)
   Genes: (ADJ79_RS03280 and ADJ79_RS08505 and ADJ79_RS01745) or (ADJ79_RS08275 and ADJ79_RS11660 and ADJ79_RS00705 and ADJ79_RS03395)
   KEGG R01055

28. UMP:diphosphate phospho-alpha-D-ribosyltransferase (rxn00711_c0), EC 2.4.2.9
   Uracil + PRPP → PPi + H+ + UMP  (cytosol)
   Genes: ADJ79_RS11430 and ADJ79_RS03645
   KEGG R00966

29. Uridine 5'-monophosphate phosphohydrolase (rxn00708_c0), EC 3.1.3.5
   H2O + UMP → Phosphate + Uridine  (cytosol)
   Genes: ADJ79_RS05455
   KEGG R00963

30. ATP:UMP phosphotransferase (rxn00119_c0), EC 2.7.4.14, 2.7.4.22, 2.7.4.4
   ATP + H+ + UMP → ADP + UDP  (cytosol)
   KEGG R00158

31. hydrogen-carbonate:L-glutamine amido-ligase (ADP-forming, carbamate-phosphorylating) (rxn00414_c0), EC 6.3.5.5
   H2O + 2 ATP + L-Glutamine + H2CO3 → 2 ADP + Phosphate + L-Glutamate + 2 H+ + Carbamoylphosphate  (cytosol)
   Genes: ADJ79_RS02425 and ADJ79_RS02415
   KEGG R00575

32. Carbamoyl-phosphate:L-aspartate carbamoyltransferase (rxn01018_c0), EC 2.1.3.2
   L-Aspartate + Carbamoylphosphate → Phosphate + H+ + N-Carbamoyl-L-aspartate  (cytosol)
   Genes: ADJ79_RS03650
   KEGG R01397

33. (S)-dihydroorotate:NAD+ oxidoreductase (rxn01361_c0), EC 1.3.1.14, 1.3.3.2
   NAD + S-Dihydroorotate → NADH + H+ + Orotate  (cytosol)
   KEGG R01869

34. Orotidine-5'-phosphate:diphosphate phospho-alpha-D-ribosyl-transferase (rxn01362_c0), EC 2.4.2.10
   PRPP + Orotate → PPi + H+ + Orotidylic acid  (cytosol)
   Genes: ADJ79_RS04635
   KEGG R01870

35. orotidine-5'-phosphate carboxy-lyase (UMP-forming) (rxn00710_c0), EC 4.1.1.23
   H+ + Orotidylic acid → CO2 + UMP  (cytosol)
   Genes: ADJ79_RS06045
   KEGG R00965